Protein biosynthesis > organelle machinery > mitochondrial ribosome > large ribosomal subunit proteome > component mtRPL27
Citrus clementina, MapMan bin assignment (PLAZA 5.0)

Identifier: 17.7.1.1.24
Parent bin: Protein biosynthesis > organelle machinery > mitochondrial ribosome > large ribosomal subunit proteome

Genes assigned to this bin (1):
- LOC18042685 (50S ribosomal protein L27)
